L-histidine degradation into L-glutamate in Burkholderia seminalis

Class: Amino-acid degradation. Proteins placed by automatic annotation (unreviewed entries).

Sub-pathway: N-formimidoyl-L-glutamate from L-histidine
Step 3 of 3: imidazolonepropionase (EC 3.5.2.7). Genes: hutI (DT99_011535, A0A8A8CZ29)
  4-imidazolone-5-propanoate + H2O = N-formimidoyl-L-glutamate [RHEA:23660]
